Phosphatidylglycerol biosynthesis in Candida tropicalis MYA-3404

Class: Phospholipid metabolism. Proteins placed by automatic annotation (unreviewed entries).

Sub-pathway: phosphatidylglycerol from CDP-diacylglycerol
Step 1 of 2: CDP-diacylglycerol--glycerol-3-phosphate 1-phosphatidyltransferase (EC 2.7.8.5). Genes: CTRG_04910 (C5MFR7)
  a CDP-1,2-diacyl-sn-glycerol + sn-glycerol 3-phosphate = a 1,2-diacyl-sn-glycero-3-phospho-(1'-sn-glycero-3'-phosphate) + CMP + H(+) [RHEA:12593]
